# ECM-receptor interaction - Trichechus manatus latirostris (Florida manatee)
KEGG pathway tmu04512
Organism: Trichechus manatus latirostris (Florida manatee) (Eukaryotes > Animals > Mammals > other Eutheria)
Derived from the reference map by orthology, which does not show that the pathway is active here.
Class: Environmental Information Processing > Signaling molecules and interaction

The extracellular matrix (ECM) consists of a complex mixture of structural and functional macromolecules and serves an important role in tissue and organ morphogenesis and in the maintenance of cell and tissue structure and function. Specific interactions between cells and the ECM are mediated by transmembrane molecules, mainly integrins and perhaps also proteoglycans, CD36, or other cell-surface-associated components. These interactions lead to a direct or indirect control of cellular activities such as adhesion, migration, differentiation, proliferation, and apoptosis. In addition, integrins function as mechanoreceptors and provide a force-transmitting physical link between the ECM and the cytoskeleton. Integrins are a family of glycosylated, heterodimeric transmembrane adhesion receptors that consist of noncovalently bound alpha- and beta-subunits.

Interactions and regulation (reference wiring, genes placed by orthology):
- COL1A2 group (COL1A2, COL1A1, COL2A1, COL4A1, COL4A2, COL4A6, COL4A5, COL4A3, COL4A4, COL6A2, COL6A3, COL6A1, COL6A6, COL9A3, COL9A2, COL9A1, 101359051 [COL6A], 105756545 [COL6A]) activates the complex of ITGB1 + ITGA1.
- LAMC1 group (LAMC1, LAMB1, LAMA1, LAMA2, LAMA3, LAMA5, LAMA4, LAMB2, LAMB3, LAMB4, LAMC2, LAMC3, 101342634 [LAMB1]) activates the complex of ITGB1 + ITGA1.
- COL1A2 group activates the complex of ITGA2 + ITGB1.
- LAMC1 group activates the complex of ITGA2 + ITGB1.
- FN1 activates the complex of ITGA8 + ITGB1.
- VTN activates the complex of ITGA8 + ITGB1.
- TNN group (TNN, TNR, TNXB, TNC) activates the complex of ITGA8 + ITGB1.
- The complex of NPNT + FRAS1 activates the complex of ITGA8 + ITGB1.
- VTN activates the complex of ITGAV + ITGB3.
- FN1 activates the complex of ITGAV + ITGB3.
- VWF activates the complex of ITGAV + ITGB3.
- SPP1 activates the complex of ITGAV + ITGB3.
- IBSP activates the complex of ITGAV + ITGB3.
- DMP1 activates the complex of ITGAV + ITGB3.
- MEPE activates the complex of ITGAV + ITGB3.
- COL1A2 group activates CD44.
- CD44 is linked to Hyaluronic acid via Hyaluronic acid.
- FN1 activates CD44.
- LAMC1 group activates CD44.
- COL1A2 group activates SDC1/SDC4.
- FN1 activates SDC1/SDC4.
- CHAD activates the complex of ITGA2 + ITGB1.
- LAMC1 group activates the complex of ITGA3 + ITGB1.
- RELN activates the complex of ITGA3 + ITGB1.
- THBS1 group (THBS1, COMP, THBS4, THBS3, THBS2) activates the complex of ITGA3 + ITGB1.
- COL1A2 group activates the complex of ITGA3 + ITGB1.
- TNN group activates the complex of 101342329 [ITGA9] + ITGB1.
- SPP1 activates the complex of 101342329 [ITGA9] + ITGB1.
- COL1A2 group activates the complex of 101342329 [ITGA9] + ITGB1.
- LAMC1 group activates the complex of 101342329 [ITGA9] + ITGB1.
- TNN group activates the complex of ITGAV + ITGB3.
- THBS1 group activates the complex of ITGAV + ITGB3.
- VTN activates the complex of ITGA2B + ITGB3.
- FN1 activates the complex of ITGA2B + ITGB3.
- VWF activates the complex of ITGA2B + ITGB3.
- THBS1 group activates the complex of ITGA2B + ITGB3.
- THBS1 group activates SDC1/SDC4.
- TNN group activates SDC1/SDC4.
- LAMC1 group activates SV2A/SV2C.
- FN1 activates the complex of ITGA3 + ITGB1.
- FN1 activates the complex of ITGA4 + ITGB1.
- SPP1 activates the complex of ITGA4 + ITGB1.
- COL1A2 group activates the complex of ITGA10 + ITGB1.
- COL1A2 group activates the complex of ITGA11 + ITGB1.
- FN1 activates the complex of ITGAV + ITGB1.
- VTN activates the complex of ITGAV + ITGB5.
- IBSP activates the complex of ITGAV + ITGB5.
- SPP1 activates the complex of ITGAV + ITGB5.
- FN1 activates the complex of ITGB6 + ITGAV.
- THBS1 group activates CD36.
- VWF activates the complex of GP9 + GP1BB + GP1BA + GP5.
- COL1A2 group activates GP6.
- FN1 activates the complex of ITGA5 + ITGB1.
- LAMC1 group activates the complex of ITGA6 + ITGB1.
- SPP1 activates the complex of ITGAV + ITGB1.
- VTN activates the complex of ITGAV + ITGB1.
- DSPP activates the complex of ITGAV + ITGB1.
- TNN group activates the complex of ITGB6 + ITGAV.
- COL1A2 group activates the complex of ITGB8 + ITGAV.
- FN1 activates the complex of ITGB8 + ITGAV.
- LAMC1 group activates the complex of ITGB8 + ITGAV.
- DSPP activates the complex of ITGB6 + ITGAV.
- LAMC1 group activates DAG1.
- AGRN activates DAG1.
- HSPG2 activates DAG1.
- THBS1 group activates CD47.
- LAMC1 group activates the complex of ITGA7 + ITGB1.
- FN1 activates the complex of ITGA4 + ITGB7.
- VTN activates the complex of ITGB8 + ITGAV.
- LAMC1 group activates the complex of ITGB4 + ITGA6.
- HMMR is linked to Hyaluronic acid via Hyaluronic acid.

Genes:
- VWF (101349323): von Willebrand factor [K03900]
- COMP (101348197): cartilage oligomeric matrix protein [K04659]
- THBS4 (101352874): thrombospondin-4 [K04659]
- THBS3 (101352934): thrombospondin-3 isoform X1 [K04659]
- THBS2 (101358103): thrombospondin-2 [K04659]
- LAMC1 (101360306): laminin subunit gamma-1 [K05635]
- 101342634: LOW QUALITY PROTEIN: laminin subunit beta-1-like [K05636]
- LAMB1 (101351432): laminin subunit beta-1 [K05636]
- LAMA1 (101347367): laminin subunit alpha-1 [K05637]
- LAMA2 (101356509): laminin subunit alpha-2 [K05637]
- FN1 (101361092): fibronectin isoform X3 [K05717]
- ITGB1 (101360881): integrin beta-1 [K05719]
- COL1A2 (101341020): collagen alpha-2(I) chain isoform X2 [K06236]
- COL1A1 (101354262): collagen alpha-1(I) chain [K06236]
- COL4A1 (101345305): collagen alpha-1(IV) chain [K06237]
- COL4A2 (101345564): collagen alpha-2(IV) chain [K06237]
- COL4A6 (101349706): collagen alpha-6(IV) chain [K06237]
- COL4A5 (101349964): collagen alpha-5(IV) chain isoform X2 [K06237]
- COL4A3 (101355897): collagen alpha-3(IV) chain [K06237]
- COL4A4 (101358346): collagen alpha-4(IV) chain [K06237]
- COL6A2 (101341513): collagen alpha-2(VI) chain [K06238]
- COL6A3 (101344163): collagen alpha-3(VI) chain [K06238]
- COL6A1 (101347197): collagen alpha-1(VI) chain [K06238]
- 101359051: collagen alpha-4(VI) chain-like [K06238]
- COL6A6 (101359739): collagen alpha-6(VI) chain [K06238]
- 105756545: LOW QUALITY PROTEIN: collagen alpha-5(VI) chain [K06238]
- LAMA3 (101356677): laminin subunit alpha-3 isoform X1 [K06240]
- LAMA5 (101357684): laminin subunit alpha-5 [K06240]
- LAMA4 (101352772): laminin subunit alpha-4 [K06241]
- LAMB2 (101354877): laminin subunit beta-2 [K06243]
- LAMB3 (101340544): laminin subunit beta-3 [K06244]
- LAMB4 (101360165): LOW QUALITY PROTEIN: laminin subunit beta-4 [K06245]
- LAMC2 (101360565): laminin subunit gamma-2 [K06246]
- LAMC3 (101342240): laminin subunit gamma-3 [K06247]
- CHAD (101353058): chondroadherin [K06248]
- RELN (101361669): reelin [K06249; EC 3.4.21.-]
- SPP1 (101343228): osteopontin [K06250]
- VTN (101356068): vitronectin [K06251]
- TNN (101346466): tenascin-N isoform X1 [K06252]
- TNR (101347147): tenascin-R isoform X1 [K06252]
- TNXB (101352437): tenascin-X isoform X1 [K06252]
- TNC (101355074): tenascin [K06252]
- IBSP (101341045): bone sialoprotein 2 [K06253]
- AGRN (101343627): agrin [K06254]
- HSPG2 (101349957): basement membrane-specific heparan sulfate proteoglycan core protein [K06255]
- CD44 (101341702): CD44 antigen [K06256]
- SDC1 (101350098): syndecan-1 [K06257]
- SV2A (101356694): synaptic vesicle glycoprotein 2A [K06258]
- SV2C (101358826): synaptic vesicle glycoprotein 2C [K06258]
- CD36 (101343794): platelet glycoprotein 4 [K06259]
- GP5 (101361762): platelet glycoprotein V [K06260]
- GP1BA (101345197): platelet glycoprotein Ib alpha chain [K06261]
- GP1BB (101350020): platelet glycoprotein Ib beta chain [K06262]
- GP9 (101351376): platelet glycoprotein IX [K06263]
- GP6 (101360775): platelet glycoprotein VI [K06264]
- DAG1 (101358535): dystroglycan [K06265]
- CD47 (101352368): leukocyte surface antigen CD47 isoform X1 [K06266]
- HMMR (101340428): hyaluronan-mediated motility receptor [K06267]
- ITGA2B (101348507): integrin alpha-IIb [K06476]
- ITGA1 (101348015): integrin alpha-1 [K06480]
- ITGA2 (101358848): integrin alpha-2 [K06481]
- ITGA3 (101356045): integrin alpha-3 [K06482]
- ITGA4 (101351755): integrin alpha-4 [K06483]
- ITGA5 (101340808): integrin alpha-5 [K06484]
- ITGA6 (101342079): integrin alpha-6 isoform X1 [K06485]
- ITGAV (101356496): integrin alpha-V isoform X1 [K06487]
- ITGB3 (101359355): integrin beta-3 [K06493]
- ITGB4 (101357545): integrin beta-4 isoform X2 [K06525]
- ITGA7 (101359730): integrin alpha-7 isoform X1 [K06583]
- ITGA8 (101345639): integrin alpha-8 [K06584]
- 101342329: integrin alpha-9 [K06585]
- ITGA10 (101352987): integrin alpha-10 isoform X1 [K06586]
- ITGA11 (101353305): LOW QUALITY PROTEIN: integrin alpha-11 [K06587]
- ITGB5 (101345527): integrin beta-5 [K06588]
- ITGB6 (101360058): integrin beta-6 isoform X1 [K06589]
- ITGB7 (101357623): integrin beta-7 isoform X1 [K06590]
- ITGB8 (101355358): integrin beta-8 [K06591]
- NPNT (101341414): nephronectin [K06824]
- COL9A3 (101344924): collagen alpha-3(IX) chain [K08131]
- COL9A2 (101352859): collagen alpha-2(IX) chain [K08131]
- COL9A1 (101358160): collagen alpha-1(IX) chain [K08131]
- SDC4 (101350431): syndecan-4 [K16338]
- THBS1 (101344047): thrombospondin-1 [K16857]
- COL2A1 (101343281): collagen alpha-1(II) chain [K19719]
- DMP1 (101341297): dentin matrix acidic phosphoprotein 1 [K23328]
- FRAS1 (101357824): extracelluar matrix protein FRAS1 [K23379]
- DSPP (101341709): dentin sialophosphoprotein [K23573]
- MEPE (101340791): matrix extracellular phosphoglycoprotein [K26442]
